Nitrogen metabolism in Desulfotignum balticum DSM 7044
Subsystem of EMBL GEMs Desulfotignum balticum DSM 7044, a genome-scale metabolic model of Desulfotignum balticum DSM 7044. It holds 7 reactions and 4 genes.
The model file names no subsystems; reactions are grouped by the subsystem or pathway that their identifiers have in BiGG, VMH, KEGG or MetaCyc, so a group may be only a fragment of its pathway.

1. Allantoinase, EC 3.5.2.5
   Allantoin + H2O -> Allantoate + H+  (cytosol)

2. GLYCL 2, EC 2.1.2.10
   CO2 + 5,10-Methylenetetrahydrofolate + NADH + Ammonium -> Glycine + NAD+ + 5,6,7,8-Tetrahydrofolate  (cytosol)
   Genes: WP_024334574.1

3. Nitrous oxide reductase (nadh), EC 1.7.99.6
   H+ + Nitrous oxide + NADH -> H2O + NAD+ + Nitrogen  (cytosol)
   Genes: WP_024335166.1

4. Nitrite Reductase (Ubiquinole-8, periplasm)
   3 Ubiquinol-8 [cytosol] + 2 H+ [periplasm] + Nitrite [periplasm] -> 3 Ubiquinone-8 [cytosol] + 2 H2O [periplasm] + Ammonium [periplasm]

5. Nitrite Reductase (Menaquinole-8, periplasm)
   3 Menaquinol 8 [cytosol] + 2 H+ [periplasm] + Nitrite [periplasm] -> 3 Menaquinone 8 [cytosol] + 2 H2O [periplasm] + Ammonium [periplasm]

6. Nitrite reductase (cytochrome) periplasmic
   8 H+ + Nitrite + 6 Periplasmic cytochromes c type - reduced -> 2 H2O + Ammonium + 6 Periplasmic cytochromes c type oxidized  (periplasm)
   Genes: WP_024333950.1

7. Ureidoglycolate hydrolase, EC 3.5.3.19
   2 H+ + H2O + (-)-Ureidoglycolate -> CO2 + Glyoxylate + 2 Ammonium  (cytosol)
   Genes: WP_024336640.1

Genes: WP_024334574.1, WP_024335166.1, WP_024333950.1, WP_024336640.1